A KEGG organism pathway
Organism: Mycolicibacterium smegmatis MC2 155 (Prokaryotes > Bacteria > Actinomycetota > Mycolicibacterium)
Genes are placed on KEGG's reference pathway by orthology. The organism may not use every step.

[Reaction sequence 1]
1. 5-Phospho-alpha-D-ribose 1-diphosphate + L-Glutamine => 5-Phosphoribosylamine. 5-Phosphoribosylamine + Diphosphate + L-Glutamate <=> L-Glutamine + 5-Phospho-alpha-D-ribose 1-diphosphate + H2O (R01072, EC 2.4.2.14). Catalysed by amidophosphoribosyltransferase: purF (MSMEI_5646).
2. 5-Phosphoribosylamine => 5'-Phosphoribosylglycinamide. ATP + 5-Phosphoribosylamine + Glycine <=> ADP + Orthophosphate + 5'-Phosphoribosylglycinamide (R04144, EC 6.3.4.13). Catalysed by phosphoribosylamine---glycine ligase: purD (MSMEI_5694).
3. 5'-Phosphoribosylglycinamide => 5'-Phosphoribosyl-N-formylglycinamide. 10-Formyltetrahydrofolate + 5'-Phosphoribosylglycinamide <=> Tetrahydrofolate + 5'-Phosphoribosyl-N-formylglycinamide (R04325, EC 2.1.2.2). Catalysed by phosphoribosylglycinamide formyltransferase 1: purN (MSMEI_5364). Alternatively: Formate + ATP + 5'-Phosphoribosylglycinamide <=> ADP + Orthophosphate + 5'-Phosphoribosyl-N-formylglycinamide (R06974, EC 6.3.1.21). Catalysed by phosphoribosylglycinamide formyltransferase 2: purT (MSMEI_0750), MSMEI_5135.
4. 5'-Phosphoribosyl-N-formylglycinamide => 2-(Formamido)-N1-(5'-phosphoribosyl)acetamidine. ATP + 5'-Phosphoribosyl-N-formylglycinamide + L-Glutamine + H2O <=> ADP + Orthophosphate + 2-(Formamido)-N1-(5'-phosphoribosyl)acetamidine + L-Glutamate (R04463, EC 6.3.5.3). Catalysed by phosphoribosylformylglycinamidine synthase subunit PurS: MSMEI_5674; phosphoribosylformylglycinamidine synthase subunit PurQ / glutaminase: purQ (MSMEI_5673); phosphoribosylformylglycinamidine synthase subunit PurL: purL (MSMEI_5666).
5. 2-(Formamido)-N1-(5'-phosphoribosyl)acetamidine => Aminoimidazole ribotide. ATP + 2-(Formamido)-N1-(5'-phosphoribosyl)acetamidine <=> ADP + Orthophosphate + Aminoimidazole ribotide (R04208, EC 6.3.3.1). Catalysed by phosphoribosylformylglycinamidine cyclo-ligase: purM (MSMEI_5644).
6. Aminoimidazole ribotide => 5-Carboxyamino-1-(5-phospho-D-ribosyl)imidazole. ATP + Aminoimidazole ribotide + HCO3- <=> ADP + Orthophosphate + 5-Carboxyamino-1-(5-phospho-D-ribosyl)imidazole (R07404, EC 6.3.4.18). Catalysed by 5-(carboxyamino)imidazole ribonucleotide synthase: purK (MSMEI_1776).
7. 5-Carboxyamino-1-(5-phospho-D-ribosyl)imidazole <=> 1-(5-Phospho-D-ribosyl)-5-amino-4-imidazolecarboxylate (R07405, EC 5.4.99.18). Catalysed by 5-(carboxyamino)imidazole ribonucleotide mutase: purE (MSMEI_1777).
8. 1-(5-Phospho-D-ribosyl)-5-amino-4-imidazolecarboxylate <=> 1-(5'-Phosphoribosyl)-5-amino-4-(N-succinocarboxamide)-imidazole. ATP + 1-(5-Phospho-D-ribosyl)-5-amino-4-imidazolecarboxylate + L-Aspartate <=> ADP + Orthophosphate + 1-(5'-Phosphoribosyl)-5-amino-4-(N-succinocarboxamide)-imidazole (R04591, EC 6.3.2.6). Catalysed by phosphoribosylaminoimidazole-succinocarboxamide synthase: MSMEI_5683.
9. 1-(5'-Phosphoribosyl)-5-amino-4-(N-succinocarboxamide)-imidazole <=> 1-(5'-Phosphoribosyl)-5-amino-4-imidazolecarboxamide. 1-(5'-Phosphoribosyl)-5-amino-4-(N-succinocarboxamide)-imidazole <=> Fumarate + 1-(5'-Phosphoribosyl)-5-amino-4-imidazolecarboxamide (R04559, EC 4.3.2.2). Catalysed by adenylosuccinate lyase: purB (MSMEI_5689).
10. 1-(5'-Phosphoribosyl)-5-amino-4-imidazolecarboxamide => 1-(5'-Phosphoribosyl)-5-formamido-4-imidazolecarboxamide. 10-Formyltetrahydrofolate + 1-(5'-Phosphoribosyl)-5-amino-4-imidazolecarboxamide <=> Tetrahydrofolate + 1-(5'-Phosphoribosyl)-5-formamido-4-imidazolecarboxamide (R04560, EC 2.1.2.3). Catalysed by phosphoribosylaminoimidazolecarboxamide formyltransferase / IMP cyclohydrolase: purH (MSMEI_5363).
11. 1-(5'-Phosphoribosyl)-5-formamido-4-imidazolecarboxamide <=> IMP. IMP + H2O <=> 1-(5'-Phosphoribosyl)-5-formamido-4-imidazolecarboxamide (R01127, EC 3.5.4.10). Catalysed by phosphoribosylaminoimidazolecarboxamide formyltransferase / IMP cyclohydrolase: purH.

[Reaction sequence 2]
1. Xanthine => Urate. Xanthine + NAD+ + H2O <=> Urate + NADH + H+ (R02103, EC 1.17.1.4). Catalysed by xanthine dehydrogenase YagR molybdenum-binding subunit: MSMEI_0667, MSMEI_0850; xanthine dehydrogenase YagS FAD-binding subunit: MSMEI_0668, MSMEI_0851; xanthine dehydrogenase YagT iron-sulfur-binding subunit: MSMEI_0669, MSMEI_0852.
2. Urate => 5-Hydroxyisourate. Urate + Oxygen + H2O <=> 5-Hydroxyisourate + Hydrogen peroxide (R02106, EC 1.7.3.3). Catalysed by urate oxidase: MSMEI_1258.
3. 5-Hydroxyisourate => 5-Hydroxy-2-oxo-4-ureido-2,5-dihydro-1H-imidazole-5-carboxylate. 5-Hydroxyisourate + H2O <=> 5-Hydroxy-2-oxo-4-ureido-2,5-dihydro-1H-imidazole-5-carboxylate (R06601, EC 3.5.2.17). Catalysed by 5-hydroxyisourate hydrolase: MSMEI_1257.
4. 5-Hydroxy-2-oxo-4-ureido-2,5-dihydro-1H-imidazole-5-carboxylate => (S)-Allantoin. 5-Hydroxy-2-oxo-4-ureido-2,5-dihydro-1H-imidazole-5-carboxylate <=> (S)-Allantoin + CO2 (R06604, EC 4.1.1.97). Catalysed by 2-oxo-4-hydroxy-4-carboxy-5-ureidoimidazoline decarboxylase: MSMEI_1256, MSMEI_5956.
5. (S)-Allantoin <=> Allantoate. (S)-Allantoin + H2O <=> Allantoate (R02425, EC 3.5.2.5). Catalysed by allantoinase: MSMEI_5576.
6. Allantoate <=> Urea. Allantoate + H2O <=> (S)-Ureidoglycolate + Urea (R02422, EC 3.5.3.4). Catalysed by allantoicase: MSMEI_5575.

[Reaction sequence 3 (genes listed for only part of it)]
1. AMP => IMP. Reaction R00181. No gene is listed for this step.
2. IMP => Inosine. IMP + H2O <=> Inosine + Orthophosphate (R01126, EC 3.1.3.5). Catalysed by 5'-nucleotidase: MSMEI_2389; 5'/3'-nucleotidase: MSMEI_6639.
3. From the substrate of step 1: AMP => Adenosine. AMP + H2O <=> Adenosine + Orthophosphate (R00183, EC 3.1.3.5). Catalysed by 5'-nucleotidase: MSMEI_2389; 5'/3'-nucleotidase: MSMEI_6639.
4. Adenosine => Inosine. Adenosine + H2O <=> Inosine + Ammonia (R01560, EC 3.5.4.4). Catalysed by adenosine deaminase: add (MSMEI_1635); purine-nucleoside/S-methyl-5'-thioadenosine phosphorylase / adenosine deaminase: MSMEI_4123.
5. Inosine <=> Hypoxanthine. Inosine + Orthophosphate <=> Hypoxanthine + alpha-D-Ribose 1-phosphate (R01863, EC 2.4.2.1). Catalysed by purine-nucleoside phosphorylase: punA (MSMEI_1661); purine-nucleoside/S-methyl-5'-thioadenosine phosphorylase / adenosine deaminase: MSMEI_4123.
6. Hypoxanthine => Xanthine. Hypoxanthine + NAD+ + H2O <=> Xanthine + NADH + H+ (R01768, EC 1.17.1.4). Catalysed by xanthine dehydrogenase YagR molybdenum-binding subunit: MSMEI_0667, MSMEI_0850; xanthine dehydrogenase YagS FAD-binding subunit: MSMEI_0668, MSMEI_0851; xanthine dehydrogenase YagT iron-sulfur-binding subunit: MSMEI_0669, MSMEI_0852.
7. Xanthine => Urate. Reaction R02103 (MSMEI_0667, MSMEI_0850, MSMEI_0668, MSMEI_0851, MSMEI_0669, MSMEI_0852), as in step 1 of reaction sequence 2.

[Reaction sequence 4]
1. IMP => Xanthosine 5'-phosphate. IMP + NAD+ + H2O <=> Xanthosine 5'-phosphate + NADH + H+ (R01130, EC 1.1.1.205). Catalysed by IMP dehydrogenase: guaB (MSMEI_1563), MSMEI_1564.
2. Xanthosine 5'-phosphate => GMP. ATP + Xanthosine 5'-phosphate + Ammonia <=> AMP + Diphosphate + GMP (R01230, EC 6.3.5.2). Catalysed by GMP synthase (glutamine-hydrolysing): guaA (MSMEI_1571). Alternatively: ATP + Xanthosine 5'-phosphate + L-Glutamine + H2O <=> AMP + Diphosphate + GMP + L-Glutamate (R01231, EC 6.3.5.2). Catalysed by GMP synthase (glutamine-hydrolysing): guaA.
3. GMP <=> GDP. ATP + GMP <=> ADP + GDP (R00332, EC 2.7.4.8). Catalysed by guanylate kinase: gmk (MSMEI_2976).
4. GDP <=> GTP. ATP + GDP <=> ADP + GTP (R00330, EC 2.7.4.6). Catalysed by nucleoside-diphosphate kinase: MSMEI_4510.

[Reaction sequence 5]
1. IMP => N6-(1,2-Dicarboxyethyl)-AMP. GTP + IMP + L-Aspartate <=> GDP + Orthophosphate + N6-(1,2-Dicarboxyethyl)-AMP (R01135, EC 6.3.4.4). Catalysed by adenylosuccinate synthase: purA (MSMEI_0743).
2. N6-(1,2-Dicarboxyethyl)-AMP => AMP. N6-(1,2-Dicarboxyethyl)-AMP <=> Fumarate + AMP (R01083, EC 4.3.2.2). Catalysed by adenylosuccinate lyase: purB.
3. AMP <=> ADP. ATP + AMP <=> 2 ADP (R00127, EC 2.7.4.3). Catalysed by adenylate kinase: adk (MSMEI_1448).
4. ADP <=> ATP. ATP + NDP <=> ADP + Nucleoside triphosphate (R00331, EC 2.7.4.6). Catalysed by nucleoside-diphosphate kinase: MSMEI_4510.

[Reaction sequence 6]
1. ADP => dADP. dADP + Thioredoxin disulfide + H2O <=> Thioredoxin + ADP (R02017, EC 1.17.4.1). Catalysed by ribonucleoside-diphosphate reductase alpha chain: nrdE (MSMEI_0990), nrdE (MSMEI_2241); ribonucleoside-diphosphate reductase beta chain: nrdB (MSMEI_0351), nrdF2 (MSMEI_1002), nrdF2 (MSMEI_2253).
2. dADP <=> dATP. ATP + dADP <=> ADP + dATP (R01137, EC 2.7.4.6). Catalysed by nucleoside-diphosphate kinase: MSMEI_4510.
3. New starting compound: GDP => dGDP. dGDP + Thioredoxin disulfide + H2O <=> GDP + Thioredoxin (R02019, EC 1.17.4.1). Catalysed by ribonucleoside-diphosphate reductase alpha chain: nrdE; ribonucleoside-diphosphate reductase beta chain: nrdB, nrdF2.
4. dGDP <=> dGTP. ATP + dGDP <=> ADP + dGTP (R01857, EC 2.7.4.6). Catalysed by nucleoside-diphosphate kinase: MSMEI_4510.
5. New starting compound: CDP => dCDP. dCDP + Thioredoxin disulfide + H2O <=> Thioredoxin + CDP (R02024, EC 1.17.4.1). Catalysed by ribonucleoside-diphosphate reductase alpha chain: nrdE; ribonucleoside-diphosphate reductase beta chain: nrdB, nrdF2.
6. dCDP => dCTP. ATP + dCDP <=> ADP + dCTP (R02326, EC 2.7.4.6). Catalysed by nucleoside-diphosphate kinase: MSMEI_4510.
7. New starting compound: UDP => dUDP. dUDP + Thioredoxin disulfide + H2O <=> Thioredoxin + UDP (R02018, EC 1.17.4.1). Catalysed by ribonucleoside-diphosphate reductase alpha chain: nrdE; ribonucleoside-diphosphate reductase beta chain: nrdB, nrdF2.
8. dUDP => dUTP. ATP + dUDP <=> ADP + dUTP (R02331, EC 2.7.4.6). Catalysed by nucleoside-diphosphate kinase: MSMEI_4510.

[Reaction sequence 7]
1. GMP => Guanosine. GMP + H2O <=> Guanosine + Orthophosphate (R01227, EC 3.1.3.5). Catalysed by 5'-nucleotidase: MSMEI_2389; 5'/3'-nucleotidase: MSMEI_6639.
2. Guanosine <=> Guanine. Guanosine + Orthophosphate <=> Guanine + alpha-D-Ribose 1-phosphate (R02147, EC 2.4.2.1). Catalysed by purine-nucleoside phosphorylase: punA; purine-nucleoside/S-methyl-5'-thioadenosine phosphorylase / adenosine deaminase: MSMEI_4123.
3. Guanine => Xanthine. Guanine + H2O <=> Xanthine + Ammonia (R01676, EC 3.5.4.3). Catalysed by guanine deaminase: MSMEI_1260.
4. Xanthine => Urate. Reaction R02103 (MSMEI_0667, MSMEI_0850, MSMEI_0668, MSMEI_0851, MSMEI_0669, MSMEI_0852), as in step 1 of reaction sequence 2.

[Further reactions]
D-Ribose 5-phosphate => 5-Phospho-alpha-D-ribose 1-diphosphate. ATP + D-Ribose 5-phosphate <=> AMP + 5-Phospho-alpha-D-ribose 1-diphosphate (R01049, EC 2.7.6.1). Catalysed by ribose-phosphate pyrophosphokinase: prs (MSMEI_5278).
1-(5'-Phosphoribosyl)-5-amino-4-imidazolecarboxamide <=> 5-Amino-4-imidazolecarboxyamide. 1-(5'-Phosphoribosyl)-5-amino-4-imidazolecarboxamide + Diphosphate <=> 5-Amino-4-imidazolecarboxyamide + 5-Phospho-alpha-D-ribose 1-diphosphate (R04378, EC 2.4.2.7). Catalysed by adenine phosphoribosyltransferase: apt (MSMEI_2890).
Hypoxanthine => IMP. IMP + Diphosphate <=> Hypoxanthine + 5-Phospho-alpha-D-ribose 1-diphosphate (R01132, EC 2.4.2.8). Catalysed by hypoxanthine phosphoribosyltransferase: hpt (MSMEI_5951).
Adenine <=> Deoxyadenosine. Deoxyadenosine + Orthophosphate <=> Adenine + 2-Deoxy-D-ribose 1-phosphate (R02557, EC 2.4.2.1). Catalysed by purine-nucleoside phosphorylase: punA.
dAMP <=> dADP. ATP + dAMP <=> ADP + dADP (R01547, EC 2.7.4.3). Catalysed by adenylate kinase: adk.
dAMP <=> Deoxyadenosine. dAMP + H2O <=> Deoxyadenosine + Orthophosphate (R02088, EC 3.1.3.5). Catalysed by 5'-nucleotidase: MSMEI_2389; 5'/3'-nucleotidase: MSMEI_6639.
Deoxyadenosine => Deoxyinosine. Deoxyadenosine + H2O <=> Deoxyinosine + Ammonia (R02556, EC 3.5.4.4). Catalysed by adenosine deaminase: add.
Deoxyinosine <=> Hypoxanthine. Deoxyinosine + Orthophosphate <=> Hypoxanthine + 2-Deoxy-D-ribose 1-phosphate (R02748, EC 2.4.2.1). Catalysed by purine-nucleoside phosphorylase: punA.
AMP <=> Adenine. AMP + Diphosphate <=> Adenine + 5-Phospho-alpha-D-ribose 1-diphosphate (R00190, EC 2.4.2.7). Catalysed by adenine phosphoribosyltransferase: apt.
Inosine => Hypoxanthine. Inosine + H2O <=> Hypoxanthine + D-Ribose (R01770, EC 3.2.2.1). Catalysed by purine nucleosidase: iunH (MSMEI_1584).
Adenosine <=> AMP. ATP + Adenosine <=> ADP + AMP (R00185, EC 2.7.1.20). Catalysed by adenosine kinase: adoK (MSMEI_4169).
Adenosine => Adenine. Adenosine + H2O <=> Adenine + D-Ribose (R01245, EC 3.2.2.1). Catalysed by purine nucleosidase: iunH.
Adenosine <=> Adenine. Adenosine + Orthophosphate <=> Adenine + alpha-D-Ribose 1-phosphate (R01561, EC 2.4.2.1). Catalysed by purine-nucleoside phosphorylase: punA; purine-nucleoside/S-methyl-5'-thioadenosine phosphorylase / adenosine deaminase: MSMEI_4123.
Xanthine => Xanthosine 5'-phosphate. Xanthosine 5'-phosphate + Diphosphate <=> Xanthine + 5-Phospho-alpha-D-ribose 1-diphosphate (R02142, EC 2.4.2.8). Catalysed by hypoxanthine phosphoribosyltransferase: hpt.
Xanthosine 5'-phosphate => Xanthosine. Xanthosine 5'-phosphate + H2O <=> Xanthosine + Orthophosphate (R02719, EC 3.1.3.5). Catalysed by 5'-nucleotidase: MSMEI_2389; 5'/3'-nucleotidase: MSMEI_6639.
Xanthosine => Xanthine. Xanthosine + H2O <=> Xanthine + D-Ribose (R02143, EC 3.2.2.1). Catalysed by purine nucleosidase: iunH.
Xanthosine <=> Xanthine. Xanthosine + Orthophosphate <=> Xanthine + alpha-D-Ribose 1-phosphate (R02297, EC 2.4.2.1). Catalysed by purine-nucleoside phosphorylase: punA.
(S)-Allantoin <=> (R)(-)-Allantoin (R03925, EC 5.1.99.3). Catalysed by allantoin racemase: MSMEI_5577.
Urea => HCO3- + Ammonia. Urea + 2 H2O <=> HCO3- + 2 Ammonia (R13420, EC 3.5.1.5). Catalysed by urease subunit alpha: MSMEI_1062, ureC (MSMEI_3540); urease subunit beta: ureB (MSMEI_3541); urease subunit gamma: ureA (MSMEI_3542); urease subunit gamma/beta: MSMEI_1061.
Oxamate => Oxalate + Ammonia. Oxamate + H2O <=> Oxalate + Ammonia (R11617, EC 3.5.1.126). Catalysed by oxamate amidohydrolase: MSMEI_1576.
ADP => P1,P4-Bis(5'-adenosyl)tetraphosphate. ADP + ATP <=> Orthophosphate + P1,P4-Bis(5'-adenosyl)tetraphosphate (R00126, EC 2.7.7.53). Catalysed by ATP adenylyltransferase: MSMEI_2858.
ATP => AMP. ATP + H2O <=> AMP + Diphosphate (R00087, EC 3.6.1.9). Catalysed by nucleoside triphosphate diphosphatase: MSMEI_5273.
ATP => 3',5'-Cyclic AMP. ATP <=> 3',5'-Cyclic AMP + Diphosphate (R00089, EC 4.6.1.1). Catalysed by adenylate cyclase: MSMEI_0221, MSMEI_3160, MSMEI_4890, MSMEI_5997.
GMP => IMP. IMP + Ammonia + NADP+ <=> GMP + NADPH + H+ (R01134, EC 1.7.1.7). Catalysed by GMP reductase: MSMEI_3548.
Guanosine => Guanine. Guanosine + H2O <=> Guanine + D-Ribose (R01677, EC 3.2.2.1). Catalysed by purine nucleosidase: iunH.
Guanine => GMP. GMP + Diphosphate <=> Guanine + 5-Phospho-alpha-D-ribose 1-diphosphate (R01229, EC 2.4.2.8). Catalysed by hypoxanthine phosphoribosyltransferase: hpt.
dGTP => dGMP. dGTP + H2O <=> dGMP + Diphosphate (R01855, EC 3.6.1.-). Catalysed by XTP/dITP diphosphohydrolase: MSMEI_4773.
dGMP <=> Deoxyguanosine. dGMP + H2O <=> Deoxyguanosine + Orthophosphate (R01968, EC 3.1.3.5). Catalysed by 5'-nucleotidase: MSMEI_2389; 5'/3'-nucleotidase: MSMEI_6639.
dGMP <=> dGDP. ATP + dGMP <=> ADP + dGDP (R02090, EC 2.7.4.8). Catalysed by guanylate kinase: gmk.
N6-Succino-2-amino-2'-deoxyadenylate => dZMP. N6-Succino-2-amino-2'-deoxyadenylate <=> dZMP + Fumarate (R12851, EC 4.3.2.2). Catalysed by adenylosuccinate lyase: purB.
dZMP => dZDP. dZMP + ATP <=> dZDP + ADP (R12852, EC 2.7.4.8). Catalysed by guanylate kinase: gmk.
dZDP => dZTP. dZDP + ATP <=> dZTP + ADP (R12853, EC 2.7.4.6). Catalysed by nucleoside-diphosphate kinase: MSMEI_4510.
Deoxyguanosine <=> Guanine. Deoxyguanosine + Orthophosphate <=> Guanine + 2-Deoxy-D-ribose 1-phosphate (R01969, EC 2.4.2.1). Catalysed by purine-nucleoside phosphorylase: punA.
dGTP => Deoxyguanosine. dGTP + H2O <=> Deoxyguanosine + Triphosphate (R01856, EC 3.1.5.1). Catalysed by dGTPase: dgt (MSMEI_4372).
GTP => GMP. GTP + H2O <=> GMP + Diphosphate (R00426, EC 3.6.1.9). Catalysed by nucleoside triphosphate diphosphatase: MSMEI_5273.
GTP => Guanosine 3'-diphosphate 5'-triphosphate. ATP + GTP <=> AMP + Guanosine 3'-diphosphate 5'-triphosphate (R00429, EC 2.7.6.5). Catalysed by GTP diphosphokinase / guanosine-3',5'-bis(diphosphate) 3'-diphosphatase: relA (MSMEI_2891).
Guanosine 3'-diphosphate 5'-triphosphate <=> Guanosine 3',5'-bis(diphosphate). Guanosine 3'-diphosphate 5'-triphosphate + H2O <=> Guanosine 3',5'-bis(diphosphate) + Orthophosphate (R03409, EC 3.6.1.11, 3.6.1.40). Catalysed by exopolyphosphatase / guanosine-5'-triphosphate,3'-diphosphate pyrophosphatase: MSMEI_0916, MSMEI_5265.
Guanosine 3',5'-bis(diphosphate) <=> GDP. Guanosine 3',5'-bis(diphosphate) + H2O <=> GDP + Diphosphate (R00336, EC 3.1.7.2). Catalysed by GTP diphosphokinase / guanosine-3',5'-bis(diphosphate) 3'-diphosphatase: relA.
GTP => 3',5'-Cyclic GMP. GTP <=> 3',5'-Cyclic GMP + Diphosphate (R00434, EC 4.6.1.1). Catalysed by adenylate cyclase: MSMEI_0221, MSMEI_3160, MSMEI_4890, MSMEI_5997.
IDP <=> ITP. ATP + IDP <=> ADP + ITP (R00722, EC 2.7.4.6). Catalysed by nucleoside-diphosphate kinase: MSMEI_4510.
ITP => IMP. ITP + H2O <=> IMP + Diphosphate (R00720, EC 3.6.1.66). Catalysed by XTP/dITP diphosphohydrolase: MSMEI_4773; nucleoside triphosphate diphosphatase: MSMEI_5273.
alpha-D-Ribose 1-phosphate <=> D-Ribose 5-phosphate (R01057, EC 5.4.2.2). Catalysed by phosphoglucomutase: pgmA (MSMEI_2087).
XTP => Xanthosine 5'-phosphate. XTP + H2O <=> Xanthosine 5'-phosphate + Diphosphate (R02720, EC 3.6.1.66). Catalysed by XTP/dITP diphosphohydrolase: MSMEI_4773.
dIDP <=> dITP. ATP + dIDP <=> ADP + dITP (R03530, EC 2.7.4.6). Catalysed by nucleoside-diphosphate kinase: MSMEI_4510.
dITP => 2'-Deoxyinosine 5'-phosphate. dITP + H2O <=> 2'-Deoxyinosine 5'-phosphate + Diphosphate (R03531, EC 3.6.1.66). Catalysed by XTP/dITP diphosphohydrolase: MSMEI_4773.
3'-AMP => Adenosine. 3'-AMP + H2O <=> Adenosine + Orthophosphate (R01562, EC 3.1.3.6). Catalysed by 5'/3'-nucleotidase: MSMEI_6639.
Guanosine 3'-phosphate => Guanosine. Guanosine 3'-phosphate + H2O <=> Guanosine + Orthophosphate (R02148, EC 3.1.3.6). Catalysed by 5'/3'-nucleotidase: MSMEI_6639.
Sulfate => Adenylyl sulfate. ATP + Sulfate <=> Diphosphate + Adenylyl sulfate (R00529, EC 2.7.7.4). Catalysed by bifunctional enzyme CysN/CysC: MSMEI_4851; sulfate adenylyltransferase subunit 2: MSMEI_4852.
Adenylyl sulfate => 3'-Phosphoadenylyl sulfate. ATP + Adenylyl sulfate <=> ADP + 3'-Phosphoadenylyl sulfate (R00509, EC 2.7.1.25). Catalysed by bifunctional enzyme CysN/CysC: MSMEI_4851.
Adenylyl sulfate => P1,P4-Bis(5'-adenosyl)tetraphosphate. Adenylyl sulfate + ATP <=> Sulfate + P1,P4-Bis(5'-adenosyl)tetraphosphate (R01618, EC 2.7.7.53). Catalysed by ATP adenylyltransferase: MSMEI_2858.

[Compounds on the reference map, across all species]
ATP; ADP; CO2; Ammonia; AMP; GDP; Glycine; DNA; GTP; RNA; Glyoxylate; 3'-Phosphoadenylyl sulfate; Adenosine 3',5'-bisphosphate; Sulfate; L-Glutamine; ITP; Urea; IDP; D-Ribose 5-phosphate; 5-Phospho-alpha-D-ribose 1-diphosphate; IMP; dATP; GMP; Adenine; Carbamoyl phosphate; dADP; Oxalate; Adenosine; Adenylyl sulfate; Guanine; Hypoxanthine; dGTP; HCO3-; Inosine; ADP-ribose; Deoxyguanosine; dAMP; dGDP; dGMP; Urate; Xanthine; Guanosine; Allantoate; Deoxyadenosine; 3',5'-Cyclic AMP; (S)-Ureidoglycolate; alpha-D-Ribose 1-phosphate; Xanthosine 5'-phosphate; XTP; Oxalureate; 3',5'-Cyclic GMP; Guanosine 3',5'-bis(diphosphate); P1,P4-Bis(5'-adenosyl)tetraphosphate; P1,P4-Bis(5'-guanosyl) tetraphosphate; dIDP; dITP; 3'-AMP; Oxamate; Xanthosine; (S)-Ureidoglycine; (R)(-)-Allantoin; (S)-Allantoin; 2',3'-Cyclic AMP; N-Formiminoglycine; 5-Phosphoribosylamine; Aminoimidazole ribotide; Adenosine tetraphosphate; Inosine 5'-tetraphosphate; N6-(1,2-Dicarboxyethyl)-AMP; 5'-Phosphoribosylglycinamide; 5-Amino-4-imidazolecarboxyamide; 5'-Phosphoribosyl-N-formylglycinamide; P1,P4-Bis(5'-xanthosyl) tetraphosphate; Guanosine 3'-diphosphate 5'-triphosphate; 2-(Formamido)-N1-(5'-phosphoribosyl)acetamidine; 1-(5'-Phosphoribosyl)-5-amino-4-imidazolecarboxamide; 1-(5'-Phosphoribosyl)-5-formamido-4-imidazolecarboxamide; 1-(5-Phospho-D-ribosyl)-5-amino-4-imidazolecarboxylate; 1-(5'-Phosphoribosyl)-5-amino-4-(N-succinocarboxamide)-imidazole; 5-Aminoimidazole; Deoxyinosine; Urate-3-ribonucleoside; 5-Ureido-4-imidazole carboxylate; 5-Amino-4-imidazole carboxylate; Acetyl adenylate; Guanosine 3'-phosphate; 2',3'-Cyclic GMP; Imidazolone; 2'-Deoxyinosine 5'-phosphate; P1,P3-Bis(5'-adenosyl) triphosphate; 5'-Benzoylphosphoadenosine; 5'-Butyrylphosphoinosine; 5-Hydroxyisourate; 5-Hydroxy-2-oxo-4-ureido-2,5-dihydro-1H-imidazole-5-carboxylate; 5-Carboxyamino-1-(5-phospho-D-ribosyl)imidazole; N6-Succino-2-amino-2'-deoxyadenylate; dZMP; dZDP; dZTP; 8-Hydroxyadenine; 2,8-Dihydroxyadenine

The pathway described above: Purine metabolism - Mycolicibacterium smegmatis MC2 155
KEGG pathway msg00230
Class: Metabolism > Nucleotide metabolism

[Modules complete in this genome]
De novo purine biosynthesis, PRPP + glutamine => IMP (M00048)
Adenine ribonucleotide biosynthesis, IMP => ADP,ATP (M00049)
Guanine ribonucleotide biosynthesis, IMP => GDP,GTP (M00050)
Deoxyribonucleotide biosynthesis, ADP/GDP/CDP/UDP => dATP/dGTP/dCTP/dUTP (M00053)
PRPP biosynthesis, ribose-5P => PRPP (M00005)
Purine degradation, xanthine => urea (M00546)
Guanine ribonucleotide degradation, GMP => Urate (M00959)
Adenine ribonucleotide degradation, AMP => Urate (M00958)

[Related pathways]
Pentose phosphate pathway; Arginine biosynthesis; Alanine, aspartate and glutamate metabolism; Glycine, serine and threonine metabolism; Histidine metabolism; Glyoxylate and dicarboxylate metabolism; Thiamine metabolism; Riboflavin metabolism; Folate biosynthesis
